Bacteroides uniformis ATCC 8492

Carbohydrate-active enzymes of this genome, by CAZy family (locus or protein name [GenBank protein]).
Taxonomy ID: 820
Lineage: cellular organisms; Bacteria; Pseudomonadati; FCB group; Bacteroidota/Chlorobiota group; Bacteroidota; Bacteroidia; Bacteroidales; Bacteroidaceae; Bacteroides
Glycoside Hydrolases (GH) in 213 proteins; GlycosylTransferases (GT) in 77 proteins; Polysaccharide Lyases (PL) in 5 proteins; Carbohydrate Esterases (CE) in 8 proteins; Carbohydrate-Binding Modules (CBM) in 23 proteins

GH2
  NQ510_02110 [UWO07777.1]
  NQ510_03250 [UWO07985.1]
  NQ510_02825 [UWO07910.1]
  NQ510_17125 [UWO07070.1]
  NQ510_09865 [UWO05718.1]
  NQ510_00465 [UWO07473.1]
  NQ510_01555 [UWO07678.1]
  NQ510_05160 [UWO08333.1]
  NQ510_05460 [UWO08392.1]
  NQ510_02815 [UWO07908.1]
  NQ510_06100 [UWO08518.1]
  NQ510_01225 [UWO07616.1]
  NQ510_01230 [UWO07617.1]
  NQ510_02780 [UWO07901.1]
  NQ510_17085 [UWO07063.1]
  NQ510_17225 [UWO07088.1]
  NQ510_03235 [UWO07982.1]
  NQ510_13210 [UWO06337.1]
  NQ510_07300 [UWO09070.1]
GH2+CBM32
  NQ510_05000 [UWO08301.1]
GH2+CBMnc
  NQ510_03485 [UWO08027.1]
GH3
  NQ510_03690 [UWO08065.1]
  NQ510_02910 (BglX) [UWO07926.1]
  NQ510_02710 [UWO07888.1]
  NQ510_01510 [UWO07670.1]
  NQ510_03490 (BglX) [UWO08028.1]
  NQ510_10625 (BglX) [UWO05862.1]
  NQ510_02145 [UWO07784.1]
  NQ510_03435 [UWO08018.1]
  NQ510_03680 (BglX) [UWO08063.1]
  NQ510_05880 [UWO08476.1]
  NQ510_05065 [UWO08314.1]
  NQ510_05380 [UWO08376.1]
  NQ510_17200 (BglX) [UWO07083.1]
  NQ510_05860 [UWO08472.1]
  NQ510_06105 [UWO08519.1]
  NQ510_17795 [UWO07191.1]
  NQ510_05885 [UWO08477.1]
  NQ510_03675 [UWO08062.1]
  NQ510_17205 [UWO07084.1]
  NQ510_02895 (BglX) [UWO07923.1]
  NQ510_02140 [UWO07783.1]
  NQ510_01240 [UWO07619.1]
  NQ510_08150 [UWO09076.1]
  NQ510_08580 [UWO08980.1]
GH5
  NQ510_03685 [UWO08064.1]
  NQ510_02095 [UWO07774.1]
  NQ510_02805 [UWO07906.1]
  NQ510_02090 [UWO07773.1]
  NQ510_06085 [UWO08515.1]
  NQ510_05375 [UWO08375.1]
GH9
  NQ510_04335 [UWO08180.1]
GH9+CEnc
  NQ510_09585 [UWO05664.1]
GH13
  NQ510_09885 [UWO05722.1]
  NQ510_10000 (PulA) [UWO05742.1]
  NQ510_10700 [UWO05876.1]
  NQ510_14495 [UWO06578.1]
  NQ510_14515 [UWO06582.1]
  NQ510_18285 [UWO07284.1]
GH15
  NQ510_14750 [UWO06626.1]
GH16
  NQ510_10615 [UWO05860.1]
GH18
  NQ510_18330 [UWO07293.1]
  NQ510_16870 [UWO07023.1]
  NQ510_08830 [UWO09026.1]
GH20
  NQ510_18175 [UWO07262.1]
  NQ510_06560 (fragment) [UWO08606.1]
  NQ510_09780 [UWO05701.1]
  NQ510_00660 [UWO07511.1]
  NQ510_08585 [UWO08981.1]
GH23
  NQ510_17605 [UWO07156.1]
  NQ510_10185 [UWO05776.1]
GH23+CBM50
  NQ510_07605 [UWO08793.1]
GH24
  NQ510_00080 [UWO07399.1]
  NQ510_09270 [UWO05611.1]
GH25
  NQ510_11025 [UWO05940.1]
GH26
  NQ510_02000 [UWO07756.1]
  NQ510_03170 [UWO07973.1]
GH26+CBM112+GH26
  β-mannanase (BACUNI_00373; NQ510_02065) [UWO07768.1]
GH28
  NQ510_17120 [UWO07069.1]
GH28+GH43+CBM91
  NQ510_17095 [UWO07065.1]
GH29
  NQ510_09530 [UWO05653.1]
  NQ510_02830 [UWO07911.1]
GH30
  NQ510_17090 [UWO07064.1]
  NQ510_01855 [UWO07729.1]
  NQ510_07295 [UWO08736.1]
GH31
  NQ510_05070 [UWO08315.1]
  NQ510_02835 [UWO07912.1]
  NQ510_04325 [UWO08178.1]
  NQ510_15285 [UWO06726.1]
  NQ510_06095 [UWO08517.1]
  NQ510_18120 [UWO09137.1]
GH32
  NQ510_09655 [UWO05677.1]
  NQ510_09650 [UWO05676.1]
  NQ510_09670 [UWO05679.1]
GH33
  NQ510_13695 [UWO06427.1]
GH36
  NQ510_11895 [UWO06095.1]
GH38
  NQ510_05015 [UWO08304.1]
  NQ510_04935 [UWO09062.1]
GH42
  NQ510_02820 [UWO07909.1]
GH43
  NQ510_11360 (fragment) [UWO06003.1]
  NQ510_05195 [UWO08340.1]
  NQ510_03425 [UWO08017.1]
  NQ510_00425 [UWO07465.1]
  NQ510_01410 [UWO07651.1]
  NQ510_02885 [UWO07921.1]
  NQ510_05180 [UWO08337.1]
  NQ510_05095 [UWO08320.1]
  NQ510_02775 [UWO07900.1]
  NQ510_05185 [UWO08338.1]
  NQ510_11365 (fragment) [UWO06004.1]
  NQ510_05190 [UWO08339.1]
  NQ510_03420 [UWO09049.1]
GH43+CBM91
  NQ510_06080 [UWO08514.1]
GH43+GH35+CBM32
  NQ510_00410 [UWO07462.1]
GH43+GH43
  NQ510_00490 [UWO07478.1]
GH51
  NQ510_00470 [UWO07474.1]
  NQ510_11130 [UWO05961.1]
  NQ510_00480 [UWO07476.1]
GH53
  NQ510_09860 [UWO05717.1]
GH55
  NQ510_17915 [UWO07214.1]
  NQ510_17910 [UWO07213.1]
GH57
  NQ510_08720 [UWO09004.1]
GH63
  NQ510_03230 [UWO07981.1]
  NQ510_00670 [UWO07513.1]
  NQ510_03255 [UWO07986.1]
GH65
  NQ510_09845 [UWO05714.1]
GH66
  NQ510_15290 [UWO06727.1]
GH73+CBM50
  NQ510_16070 [UWO06873.1]
GH74
  NQ510_01460 [UWO07661.1]
GH76
  NQ510_05050 [UWO08311.1]
  NQ510_04925 [UWO08287.1]
  NQ510_05025 [UWO08306.1]
  NQ510_01565 [UWO07680.1]
  NQ510_01445 [UWO07658.1]
GH78
  NQ510_05200 [UWO08341.1]
  NQ510_05060 [UWO08313.1]
GH84
  NQ510_18195 [UWO07266.1]
GH88
  NQ510_05530 [UWO08406.1]
GH92
  NQ510_01415 [UWO07652.1]
  NQ510_05055 [UWO08312.1]
  NQ510_00685 [UWO07516.1]
  NQ510_01545 [UWO07676.1]
  NQ510_03865 [UWO08099.1]
  NQ510_08805 [UWO09021.1]
  NQ510_08850 [UWO09030.1]
  NQ510_07490 [UWO08772.1]
  NQ510_08835 [UWO09027.1]
  NQ510_08790 [UWO09018.1]
GH94
  NQ510_02115 [UWO07778.1]
GH95
  NQ510_06110 [UWO08520.1]
GH97
  NQ510_05010 [UWO08303.1]
  NQ510_04885 [UWO08279.1]
  NQ510_00485 [UWO07477.1]
  NQ510_10650 [UWO05866.1]
  NQ510_02810 [UWO07907.1]
  NQ510_04795 [UWO08263.1]
  NQ510_18280 [UWO07283.1]
  NQ510_15280 [UWO06725.1]
  NQ510_02125 [UWO07780.1]
  NQ510_01220 [UWO07615.1]
GH105
  NQ510_00495 [UWO07479.1]
GH108
  NQ510_14170 [UWO06517.1]
GH109
  NQ510_01315 [UWO07632.1]
  NQ510_01480 [UWO07664.1]
  NQ510_01505 [UWO07669.1]
GH115
  NQ510_17080 [UWO07062.1]
GH116
  NQ510_08590 [UWO08982.1]
  NQ510_08555 [UWO08975.1]
GH116+CBM38
  NQ510_04880 [UWO08278.1]
GH117
  NQ510_05450 [UWO08390.1]
GH125
  NQ510_01560 [UWO07679.1]
  NQ510_01405 [UWO07650.1]
  NQ510_04890 [UWO08280.1]
  NQ510_05030 [UWO08307.1]
  NQ510_00665 [UWO07512.1]
  NQ510_07480 [UWO08770.1]
  NQ510_03045 [UWO09043.1]
GH127
  NQ510_00475 [UWO07475.1]
GH130
  NQ510_01995 [UWO07755.1]
  NQ510_08845 [UWO09029.1]
GH133
  NQ510_08710 [UWO09002.1]
GH144
  NQ510_02890 [UWO07922.1]
  NQ510_02920 [UWO07928.1]
  NQ510_03445 [UWO08020.1]
GH154
  NQ510_00505 [UWO07481.1]
GH158
  NQ510_10620 [UWO05861.1]
GH171
  NQ510_02670 [UWO07880.1]
  NQ510_02630 [UWO07872.1]
GH172
  NQ510_04915 [UWO08285.1]
  NQ510_04940 [UWO08289.1]
  NQ510_04895 [UWO08281.1]
  NQ510_04810 [UWO08266.1]
  NQ510_04850 [UWO08273.1]
  NQ510_03860 [UWO08098.1]
  NQ510_03895 [UWO08104.1]
  NQ510_03460 [UWO08023.1]
  NQ510_08575 [UWO08979.1]
  NQ510_09660 [UWO09085.1]
  NQ510_03475 [UWO09051.1]
GH182
  NQ510_05205 [UWO08342.1]
GH183
  NQ510_04920 [UWO08286.1]
  NQ510_04790 [UWO08262.1]
  NQ510_04870 [UWO08276.1]
GHnc
  NQ510_08570 [UWO08978.1]
GT1
  NQ510_13740 [UWO06436.1]
GT2
  NQ510_12185 [UWO06151.1]
  NQ510_15475 (fragment) [UWO06763.1]
  NQ510_10930 [UWO05921.1]
  NQ510_11570 [UWO06040.1]
  NQ510_16505 [UWO06956.1]
  NQ510_05625 [UWO08425.1]
  NQ510_05675 [UWO08435.1]
  NQ510_15735 [UWO06812.1]
  NQ510_13185 [UWO06332.1]
  NQ510_18780 [UWO07376.1]
  NQ510_15755 [UWO06816.1]
  NQ510_12110 [UWO06137.1]
  NQ510_13795 [UWO06445.1]
  NQ510_05695 [UWO08439.1]
  NQ510_15750 [UWO06815.1]
  NQ510_11585 [UWO06043.1]
  NQ510_02650 [UWO07876.1]
  NQ510_03990 [UWO08120.1]
  NQ510_02435 [UWO07834.1]
  NQ510_15440 [UWO06756.1]
  NQ510_00335 [UWO07447.1]
  NQ510_10580 [UWO05854.1]
  NQ510_05665 [UWO08433.1]
  NQ510_15765 [UWO06818.1]
  NQ510_15730 [UWO06811.1]
  NQ510_15460 [UWO06760.1]
GT3
  NQ510_15855 [UWO06836.1]
GT4
  NQ510_13180 [UWO06331.1]
  NQ510_16480 [UWO06951.1]
  NQ510_13820 [UWO06450.1]
  NQ510_13815 [UWO06449.1]
  NQ510_05605 [UWO08421.1]
  NQ510_11560 [UWO06039.1]
  NQ510_12170 [UWO06148.1]
  NQ510_16460 [UWO06947.1]
  NQ510_16250 [UWO06907.1]
  NQ510_11555 [UWO06038.1]
  NQ510_09085 [UWO05575.1]
  NQ510_12175 [UWO06149.1]
  NQ510_05690 [UWO08438.1]
  NQ510_13850 [UWO06456.1]
  NQ510_15670 [UWO06799.1]
  NQ510_15745 (fragment) [UWO06814.1]
  NQ510_15470 [UWO06762.1]
  NQ510_16485 [UWO06952.1]
  NQ510_09110 [UWO05580.1]
  NQ510_16280 [UWO06913.1]
  NQ510_16255 [UWO06908.1]
  NQ510_03985 [UWO08119.1]
  NQ510_08715 [UWO09003.1]
  NQ510_11565 [UWO09095.1]
GT5
  NQ510_08730 (fragment) [UWO09006.1]
GT9
  NQ510_05630 [UWO08426.1]
GT11
  NQ510_05700 [UWO08440.1]
GT14
  NQ510_03965 [UWO08115.1]
GT19
  NQ510_07640 (LpxB) [UWO08800.1]
GT20
  NQ510_14755 [UWO06627.1]
GT26
  NQ510_11545 [UWO06036.1]
  NQ510_09135 [UWO05585.1]
GT28
  NQ510_03090 (MurG) [UWO07958.1]
GT30
  NQ510_06190 [UWO08536.1]
GT32
  NQ510_11575 [UWO06041.1]
GT35
  NQ510_15850 [UWO06835.1]
GT51
  NQ510_14055 [UWO06495.1]
  NQ510_11855 (MtgA) [UWO06090.1]
GT119
  NQ510_03085 [UWO07957.1]
  NQ510_06850 (RodA) [UWO08658.1]
GT122
  NQ510_13160 [UWO06327.1]
GTnc
  NQ510_15990 [UWO06857.1]
  NQ510_16260 [UWO06909.1]
  NQ510_15675 [UWO06800.1]
  NQ510_12335 [UWO06176.1]
  NQ510_13060 (PseG) [UWO06310.1]
  NQ510_15665 [UWO06798.1]
  NQ510_05680 [UWO08436.1]
  NQ510_08055 [UWO08879.1]
PL8
  NQ510_05440 [UWO08388.1]
PL27
  NQ510_17155 [UWO07075.1]
PL30
  NQ510_05455 [UWO08391.1]
PL38
  NQ510_05400 [UWO08380.1]
PL42
  NQ510_00500 [UWO07480.1]
CE4
  NQ510_04375 [UWO08187.1]
CE7
  NQ510_02100 [UWO07775.1]
  NQ510_01215 [UWO09153.1]
CE11
  NQ510_08380 [UWO08941.1]
CE12
  NQ510_17135 [UWO07072.1]
CE20
  NQ510_04355 [UWO08184.1]
CE20+GH43+CBM6
  NQ510_02840 [UWO07913.1]
CBM20+CBM20+GH77
  NQ510_00020 [UWO07387.1]
CBM32+CBM32+CBM32+GHnc
  NQ510_03855 [UWO08097.1]
CBM32+GH2
  NQ510_03165 [UWO07972.1]
CBM35
  NQ510_17130 [UWO07071.1]
CBM38+GH32
  NQ510_09665 [UWO05678.1]
CBM50
  NQ510_00790 [UWO07536.1]
  NQ510_15125 [UWO06696.1]
CBM50+CBM50+CBM50
  NQ510_12980 [UWO06294.1]
CBM62
  NQ510_08005 [UWO08869.1]
CBM98+CBM48+GH13
  NQ510_09890 [UWO05723.1]
CBMnc
  NQ510_08000 [UWO08868.1]
CBMnc+GH78
  NQ510_03695 [UWO08066.1]